Organism: Davidia involucrata
Source: MapMan bin assignment (PLAZA 5.0)

Genes assigned to this bin (1):
- Dinv34053

MapMan bin: RNA biosynthesis > organelle machinery > RNA polymerase activities > plastid-encoded RNA polymerase (PEP) complex > essential co-factor components > component FLN2
Identifier: 15.6.1.2.2.12
Parent bin: RNA biosynthesis > organelle machinery > RNA polymerase activities > plastid-encoded RNA polymerase (PEP) complex > essential co-factor components
